DTTP biosynthesis in Sedimentitalea nanhaiensis

Class: Pyrimidine metabolism. Proteins placed by automatic annotation (unreviewed entries).

Member: thymidylate synthase (FAD) (EC 2.1.1.148). Genes: thyX (SAMN05216236_10491, A0A1I6ZGM2)
  dUMP + (6R)-5,10-methylene-5,6,7,8-tetrahydrofolate + NADPH + H(+) = dTMP + (6S)-5,6,7,8-tetrahydrofolate + NADP(+) [RHEA:29043]
